Peptidoglycan recycling in Longimonas halophila

Class: Cell wall biogenesis. Proteins placed by automatic annotation (unreviewed entries).

Member: anhydro-N-acetylmuramic acid kinase (EC 2.7.1.170). Genes: anmK (CRI93_10645, A0A2H3P5Z9)
  1,6-anhydro-N-acetyl-beta-muramate + ATP + H2O = N-acetyl-D-muramate 6-phosphate + ADP + H(+) [RHEA:24952]
